Alanine and Aspartate Metabolism in Gordonia hydrophobica NBRC 16057
Subsystem of EMBL GEMs Gordonia hydrophobica NBRC 16057, a genome-scale metabolic model of Gordonia hydrophobica NBRC 16057. It holds 6 reactions and 10 genes.
The model file names no subsystems; reactions are grouped by the subsystem or pathway that their identifiers have in BiGG, VMH, KEGG or MetaCyc, so a group may be only a fragment of its pathway.

- L-Alanine ⇌ D-Alanine in the cytosol. Alanine racemase (EC 5.1.1.1), encoded by WP_066166070.1.
- 2-Oxoglutarate + L-Alanine ⇌ L-Glutamate + Pyruvate in the cytosol. L-alanine transaminase (EC 2.6.1.2), encoded by WP_066166192.1 or WP_066170947.1.
- 2-Oxoglutarate + L-Aspartate ⇌ L-Glutamate + Oxaloacetate in the cytosol. Aspartate transaminase (EC 2.6.1.1), encoded by WP_066161565.1 or WP_066163702.1.
- L-Asparagine + H2O → L-Aspartate + Ammonium in the cytosol. L-asparaginase (EC 3.5.1.38), encoded by WP_066162875.1 or WP_066170941.1.
- L-Aspartate + ATP + L-Glutamine + H2O → AMP + L-Asparagine + L-Glutamate + H+ + Diphosphate in the cytosol. Asparagine synthase (glutamine-hydrolysing) (EC 6.3.5.4), encoded by WP_066162717.1 or WP_066166738.1.
- L-Aspartate + H2O + O2 → Hydrogen peroxide + Ammonium + Oxaloacetate in the cytosol. L-aspartate oxidase (EC 1.4.3.2), encoded by WP_066164074.1.